# Bacterial chemotaxis - Azospirillum sp. TSH100
KEGG pathway azs02030
Organism: Azospirillum sp. TSH100 (Prokaryotes > Bacteria > Alphaproteobacteria > Azospirillum)
Genes are placed on KEGG's reference pathway by orthology. The organism may not use every step.
Class: Cellular Processes > Cell motility

Chemotaxis is the process by which cells sense chemical gradients in their environment and then move towards more favorable conditions. In chemotaxis, events at the receptors control autophosphorylation of the CheA histidine kinase, and the phosphohistidine is the substrate for the response regulator CheY, which catalyzes the transfer of the phosphoryl group to a conserved aspartate. The resulting CheY-P can interact with the switch mechanism in the motor. This interaction causes a change in behavior, such as in direction or speed of rotation of flagella.

Interactions and regulation (reference wiring, genes placed by orthology):
- Key: -> activation, -| inhibition, => induced expression, =| repressed expression, --- binding, -+- dissociation, ..> indirect effect, -/- lost interaction, ... state change.
- E6C72_01695 [cheA] group (E6C72_01695 [cheA], E6C72_11510 [cheA], E6C72_13355 [cheA], E6C72_26730 [cheA], E6C72_27395 [cheA]) -> E6C72_01320 [cheY] group (E6C72_01320 [cheY], E6C72_01690 [cheY], E6C72_04080 [cheY], E6C72_08855 [cheY], E6C72_12795 [cheY], E6C72_13420 [cheY], E6C72_26725 [cheY], E6C72_27385 [cheY]); cheB group (cheB, E6C72_01720 [cheB], E6C72_11515 [cheB], E6C72_13350 [cheB], E6C72_19765 [cheB], E6C72_27380 [cheB], E6C72_19220 [cheBR], E6C72_20205 [cheBR], E6C72_20260 [cheBR]) (phosphorylation)
- cheB group -> E6C72_00470 [mcp] group (E6C72_00470 [mcp], E6C72_01445 [mcp], E6C72_01455 [mcp], E6C72_01705 [mcp], E6C72_01725 [mcp], E6C72_01780 [mcp], E6C72_02030 [mcp], E6C72_02055 [mcp], E6C72_02315 [mcp], E6C72_02510 [mcp], E6C72_03040 [mcp], E6C72_03535 [mcp], E6C72_05270 [mcp], E6C72_07565 [mcp], E6C72_07605 [mcp], E6C72_07715 [mcp], E6C72_07750 [mcp], E6C72_07985 [mcp], E6C72_08340 [mcp], E6C72_08485 [mcp], E6C72_08500 [mcp], E6C72_08920 [mcp], E6C72_11040 [mcp], E6C72_11355 [mcp], E6C72_11540 [mcp], E6C72_11785 [mcp], E6C72_12705 [mcp], E6C72_18420 [mcp], E6C72_18730 [mcp], E6C72_19285 [mcp], E6C72_21635 [mcp], E6C72_22690 [mcp], E6C72_23435 [mcp], E6C72_23740 [mcp], E6C72_23800 [mcp], E6C72_23870 [mcp], E6C72_24930 [mcp], E6C72_25030 [mcp], E6C72_26025 [mcp], E6C72_26195 [mcp], E6C72_26345 [mcp], E6C72_26500 [mcp], E6C72_26700 [mcp], E6C72_26965 [mcp], E6C72_27660 [mcp], E6C72_28055 [mcp], E6C72_28075 [mcp], E6C72_29140 [mcp], E6C72_29220 [mcp], E6C72_29470 [mcp], E6C72_29490 [mcp], E6C72_29590 [mcp], E6C72_29700 [mcp]); E6C72_08825 [aer]/E6C72_14250 [aer] (demethylation, inhibition)
- E6C72_08825 [aer]/E6C72_14250 [aer] -> the complex of E6C72_01700 [cheW] group (E6C72_01700 [cheW], E6C72_13365 [cheW], E6C72_13375 [cheW], E6C72_26705 [cheW], E6C72_27390 [cheW]) + E6C72_01695 [cheA] group
- E6C72_00470 [mcp] group -> the complex of E6C72_01700 [cheW] group + E6C72_01695 [cheA] group
- E6C72_01320 [cheY] group ..> the complex of fliN + fliM + fliG
- E6C72_01320 [cheY] group -+- E6C72_01315 [cheC]/E6C72_26695 [cheC]/E6C72_29560 [cheC]
- E6C72_01315 [cheC]/E6C72_26695 [cheC]/E6C72_29560 [cheC] --- E6C72_01715 [cheD]/E6C72_26160 [cheD]
- E6C72_01715 [cheD]/E6C72_26160 [cheD] -> E6C72_00470 [mcp] group; E6C72_08825 [aer]/E6C72_14250 [aer]
- the complex of fliN + fliM + fliG ..> the complex of motA/E6C72_13455 [motA] + E6C72_09585 [motB]/E6C72_28820 [motB]
- E6C72_01710 [cheR] group (E6C72_01710 [cheR], E6C72_11530 [cheR], E6C72_13370 [cheR], E6C72_19770 [cheR], E6C72_26720 [cheR], E6C72_27375 [cheR], E6C72_19220 [cheBR], E6C72_20205 [cheBR], E6C72_20260 [cheBR]) -> E6C72_00470 [mcp] group; E6C72_08825 [aer]/E6C72_14250 [aer] (methylation, inhibition)
- E6C72_09150 [cheZ]/E6C72_12785 [cheZ] -| E6C72_01320 [cheY] group (dephosphorylation)
- fliN -| E6C72_01320 [cheY] group (dephosphorylation)
- D-Ribose -> rbsB group (rbsB, E6C72_22970 [rbsB], E6C72_23720 [rbsB], E6C72_24350 [rbsB], E6C72_25410 [rbsB])
- Dipeptide -> E6C72_16730 [dppA]/E6C72_20725 [dppA]

Genes:
- E6C72_00470: HAMP domain-containing protein [K03406]
- E6C72_01445: methyl-accepting chemotaxis protein [K03406]
- E6C72_01455: methyl-accepting chemotaxis protein [K03406]
- E6C72_01705: HAMP domain-containing protein [K03406]
- E6C72_01725: methyl-accepting chemotaxis protein [K03406]
- E6C72_01780: HAMP domain-containing protein [K03406]
- E6C72_02030: HAMP domain-containing protein [K03406]
- E6C72_02055: HAMP domain-containing protein [K03406]
- E6C72_02315: methyl-accepting chemotaxis protein [K03406]
- E6C72_02510: methyl-accepting chemotaxis protein [K03406]
- E6C72_03040: HAMP domain-containing protein [K03406]
- E6C72_03535: HAMP domain-containing protein [K03406]
- E6C72_05270: HAMP domain-containing protein [K03406]
- E6C72_07565: HAMP domain-containing protein [K03406]
- E6C72_07605: methyl-accepting chemotaxis protein [K03406]
- E6C72_07715: bacteriohemerythrin [K03406]
- E6C72_07750: chemotaxis protein [K03406]
- E6C72_07985: methyl-accepting chemotaxis protein [K03406]
- E6C72_08340: methyl-accepting chemotaxis protein [K03406]
- E6C72_08485: methyl-accepting chemotaxis protein [K03406]
- E6C72_08500: HAMP domain-containing protein [K03406]
- E6C72_08920: methyl-accepting chemotaxis protein [K03406]
- E6C72_11040: chemotaxis protein [K03406]
- E6C72_11355: HAMP domain-containing protein [K03406]
- E6C72_11540: HAMP domain-containing protein [K03406]
- E6C72_11785: HAMP domain-containing protein [K03406]
- E6C72_12705: methyl-accepting chemotaxis protein [K03406]
- E6C72_18420: methyl-accepting chemotaxis protein [K03406]
- E6C72_18730: HAMP domain-containing protein [K03406]
- E6C72_19285: HAMP domain-containing protein [K03406]
- E6C72_21635: HAMP domain-containing protein [K03406]
- E6C72_22690: HAMP domain-containing protein [K03406]
- E6C72_23435: methyl-accepting chemotaxis protein [K03406]
- E6C72_23740: HAMP domain-containing protein [K03406]
- E6C72_23800: methyl-accepting chemotaxis protein [K03406]
- E6C72_23870: methyl-accepting chemotaxis protein [K03406]
- E6C72_24930: HAMP domain-containing protein [K03406]
- E6C72_25030: methyl-accepting chemotaxis protein [K03406]
- E6C72_26025: HAMP domain-containing protein [K03406]
- E6C72_26195: methyl-accepting chemotaxis protein [K03406]
- E6C72_26345: HAMP domain-containing protein [K03406]
- E6C72_26500: methyl-accepting chemotaxis protein [K03406]
- E6C72_26700: methyl-accepting chemotaxis protein [K03406]
- E6C72_26965: HAMP domain-containing protein [K03406]
- E6C72_27660: HAMP domain-containing protein [K03406]
- E6C72_28055: methyl-accepting chemotaxis protein [K03406]
- E6C72_28075: HAMP domain-containing protein [K03406]
- E6C72_29140: HAMP domain-containing protein [K03406]
- E6C72_29220: HAMP domain-containing protein [K03406]
- E6C72_29470: methyl-accepting chemotaxis receptor [K03406]
- E6C72_29490: HAMP domain-containing protein [K03406]
- E6C72_29590: HAMP domain-containing protein [K03406]
- E6C72_29700: HAMP domain-containing protein [K03406]
- E6C72_08825: PAS domain S-box protein [K03776]
- E6C72_14250: PAS domain S-box protein [K03776]
- E6C72_22970: LacI family transcriptional regulator [K10439]
- E6C72_23720: ABC transporter substrate-binding protein [K10439]
- E6C72_24350: sugar ABC transporter substrate-binding protein [K10439]
- rbsB (E6C72_24545): ribose ABC transporter substrate-binding protein RbsB [K10439]
- E6C72_25410: ABC transporter [K10439]
- E6C72_16730: ABC transporter substrate-binding protein [K12368]
- E6C72_20725: ABC transporter substrate-binding protein [K12368]
- E6C72_01695: chemotaxis protein CheA [K03407; EC 2.7.13.3]
- E6C72_11510: chemotaxis protein CheW [K03407; EC 2.7.13.3]
- E6C72_13355: response regulator [K03407; EC 2.7.13.3]
- E6C72_26730: chemotaxis protein CheA [K03407; EC 2.7.13.3]
- E6C72_27395: hybrid sensor histidine kinase/response regulator [K03407; EC 2.7.13.3]
- E6C72_01700: purine-binding chemotaxis protein CheW [K03408]
- E6C72_13365: chemotaxis protein CheW [K03408]
- E6C72_13375: chemotaxis protein CheW [K03408]
- E6C72_26705: chemotaxis protein CheW [K03408]
- E6C72_27390: chemotaxis protein CheW [K03408]
- E6C72_01320: response regulator [K03413]
- E6C72_01690: response regulator [K03413]
- E6C72_04080: response regulator [K03413]
- E6C72_08855: response regulator [K03413]
- E6C72_12795: response regulator [K03413]
- E6C72_13420: response regulator [K03413]
- E6C72_26725: response regulator [K03413]
- E6C72_27385: response regulator [K03413]
- E6C72_01315: chemotaxis protein [K03410]
- E6C72_26695: chemotaxis protein CheC [K03410]
- E6C72_29560: chemotaxis protein CheX [K03410]
- E6C72_09150: protein phosphatase CheZ [K03414]
- E6C72_12785: protein phosphatase CheZ [K03414]
- E6C72_01720: chemotaxis response regulator protein-glutamate methylesterase [K03412; EC 3.1.1.61, 3.5.1.44]
- E6C72_11515: response regulator [K03412; EC 3.1.1.61, 3.5.1.44]
- cheB (E6C72_11520): chemotaxis-specific protein-glutamate methyltransferase CheB [K03412; EC 3.1.1.61, 3.5.1.44]
- E6C72_13350: response regulator [K03412; EC 3.1.1.61, 3.5.1.44]
- E6C72_19765: chemotaxis protein CheB [K03412; EC 3.1.1.61, 3.5.1.44]
- cheB (E6C72_26710): chemotaxis-specific protein-glutamate methyltransferase CheB [K03412; EC 3.1.1.61, 3.5.1.44]
- E6C72_27380: chemotaxis response regulator protein-glutamate methylesterase [K03412; EC 3.1.1.61, 3.5.1.44]
- E6C72_19220: chemotaxis protein [K13924; EC 2.1.1.80, 3.1.1.61]
- E6C72_20205: PAS domain S-box protein [K13924; EC 2.1.1.80, 3.1.1.61]
- E6C72_20260: response regulator [K13924; EC 2.1.1.80, 3.1.1.61]
- E6C72_01715: chemotaxis protein [K03411; EC 3.5.1.44]
- E6C72_26160: chemotaxis protein [K03411; EC 3.5.1.44]
- E6C72_01710: methyltransferase domain-containing protein [K00575; EC 2.1.1.80]
- E6C72_11530: protein-glutamate O-methyltransferase CheR [K00575; EC 2.1.1.80]
- E6C72_13370: protein-glutamate O-methyltransferase CheR [K00575; EC 2.1.1.80]
- E6C72_19770: PAS domain S-box protein [K00575; EC 2.1.1.80]
- E6C72_26720: chemotaxis protein [K00575; EC 2.1.1.80]
- E6C72_27375: methyltransferase domain-containing protein [K00575; EC 2.1.1.80]
- fliG (E6C72_04905): flagellar motor switch protein FliG [K02410]
- fliG (E6C72_14030): flagellar motor switch protein FliG [K02410]
- fliG (E6C72_28915): flagellar motor switch protein FliG [K02410]
- fliM (E6C72_12225): flagellar motor switch protein FliM [K02416]
- fliM (E6C72_28880): flagellar motor switch protein FliM [K02416]
- fliN (E6C72_13450): flagellar motor switch protein FliN [K02417]
- fliN (E6C72_14115): flagellar motor switch protein FliN [K02417]
- fliN (E6C72_28900): flagellar motor switch protein FliN [K02417]
- motA (E6C72_03950): flagellar motor stator protein MotA [K02556]
- E6C72_13455: flagellar motor protein MotA [K02556]
- motA (E6C72_28825): flagellar motor stator protein MotA [K02556]
- E6C72_09585: chemotaxis protein MotB [K02557]
- E6C72_28820: chemotaxis protein [K02557]
- E6C72_09160: flagellar motor protein MotB
